Thiamine metabolism in Bacteroides uniformis ERR1204038
Subsystem of AGORA2 Bacteroides uniformis ERR1204038, a genome-scale metabolic model of Bacteroides uniformis ERR1204038, version 2.01. It holds 8 reactions and 8 genes.

- 5-amino-1-(5-phospho-D-ribosyl)imidazole + Water -> 4-Amino-5-hydroxymethyl-2-methylpyrimidine + glycolaldehyde + 0.5 O2 + hydrogenphosphate in the cytosol. 4-amino-5-hydroxymethyl-2-methylpyrimidine synthetase, encoded by ERR1204038.contigs.RAST.CDS.3115. MetaNetX MNXR80464.
- 4-Amino-5-hydroxymethyl-2-methylpyrimidine + ATP -> 4-Amino-2-methyl-5-phosphomethylpyrimidine + ADP + proton in the cytosol. hydroxymethylpyrimidine kinase (ATP) (EC 2.7.1.49), encoded by ERR1204038.contigs.RAST.CDS.3111. MetaNetX MNXR2985.
- 4-Amino-2-methyl-5-phosphomethylpyrimidine + ATP -> 2-Methyl-4-amino-5-hydroxymethylpyrimidine diphosphate + ADP in the cytosol. phosphomethylpyrimidine kinase (EC 2.7.4.7), encoded by ERR1204038.contigs.RAST.CDS.3111. MetaNetX MNXR69768.
- 2-Methyl-4-amino-5-hydroxymethylpyrimidine diphosphate + 4-Methyl-5-(2-phosphoethyl)-thiazole + proton -> Diphosphate + Thiamin monophosphate in the cytosol. thiamine-phosphate diphosphorylase (EC 2.5.1.3), encoded by ERR1204038.contigs.RAST.CDS.3117. MetaNetX MNXR55960.
- ATP + Thiamin monophosphate -> ADP + Thiamine diphosphate in the cytosol. thiamine-phosphate kinase (EC 2.7.4.16), encoded by ERR1204038.contigs.RAST.CDS.1319.
- 5-amino-1-(5-phospho-D-ribosyl)imidazole + Water + Nicotinamide adenine dinucleotide -> 4-Amino-2-methyl-5-phosphomethylpyrimidine + 2 Formate + 3 proton + Nicotinamide adenine dinucleotide - reduced in the cytosol. 4-amino-2-methyl-5-phosphomethylpyrimidine synthetase, no gene assigned. MetaNetX MNXR68362.
- ATP + L-cysteine + 1-deoxy-D-xylulose 5-phosphate + L-tyrosine -> 4-Hydroxy-benzyl alcohol + 4-Methyl-5-(2-phosphoethyl)-thiazole + L-alanine + AMP + Carbon dioxide + Water + proton + Diphosphate in the cytosol. thiazole phosphate synthesis, encoded by ERR1204038.contigs.RAST.CDS.3118 and ERR1204038.contigs.RAST.CDS.3113 and unknown gene and ERR1204038.contigs.RAST.CDS.3116 and unknown genes. MetaNetX MNXR69971.
- ATP + Thiamin -> AMP + proton + Thiamine diphosphate in the cytosol. Thiamin Pyrophosphokinase (Ec 2.7.6.2), encoded by ERR1204038.contigs.RAST.CDS.3804. KEGG R00619; MetaNetX MNXR104886.